DUMP biosynthesis in Pseudarthrobacter equi

Class: Pyrimidine metabolism. Proteins placed by automatic annotation (unreviewed entries).

Sub-pathway: dUMP from dCTP
Step 1 of 1: dCTP deaminase (dUMP-forming) (EC 3.5.4.30). Genes: dcd (SAMN04489743_0008, A0A1H1RYW7)
  dCTP + 2 H2O = dUMP + NH4(+) + diphosphate [RHEA:19205]

Sub-pathway: dUMP from dCTP (dUTP route)
Step 2 of 2: dUTP diphosphatase (EC 3.6.1.23). Genes: dut (SAMN04489743_1964, A0A1H1YCW2)
  dUTP + H2O = dUMP + diphosphate + H(+) [RHEA:10248]
